# Protein homeostasis > ubiquitin-proteasome system > ubiquitin-fold protein deconjugation > ubiquitin deconjugation > OTU deubiquitinase activities > deubiquitinase (OTU1)

Organism: Tarenaya hassleriana
Source: MapMan bin assignment (PLAZA 5.0)

Genes assigned to this bin (1):
- THA.LOC104814207

Identifier: 19.2.3.1.2.1
Parent bin: Protein homeostasis > ubiquitin-proteasome system > ubiquitin-fold protein deconjugation > ubiquitin deconjugation > OTU deubiquitinase activities
